# Nutrient uptake > metal homeostasis > iron > long-distance iron transport

Organism: Phyllostachys edulis
Source: MapMan bin assignment (PLAZA 5.0)

Nutrient uptake > metal homeostasis > iron > long-distance iron transport > ferric-citrate complex transporter (FRD) (3):
- PH02Gene11734
- PH02Gene35121
- PH02Gene49680

Nutrient uptake > metal homeostasis > iron > long-distance iron transport > ferric cation chelator protein (FPN) (1):
PH02Gene31756

Nutrient uptake > metal homeostasis > iron > long-distance iron transport > metal chelator nicotianamine transporter (TCR) (9):
- PH02Gene02995
- PH02Gene40223
- PH02Gene44116
- PH02Gene33882
- PH02Gene18649
- PH02Gene48570
- PH02Gene00914
- PH02Gene33884
- PH02Gene48531

Identifier: 25.4.2.5
Parent bin: Nutrient uptake > metal homeostasis > iron
Child terms with annotated genes: Nutrient uptake > metal homeostasis > iron > long-distance iron transport > ferric-citrate complex transporter (FRD) (3); Nutrient uptake > metal homeostasis > iron > long-distance iron transport > ferric cation chelator protein (FPN) (1); Nutrient uptake > metal homeostasis > iron > long-distance iron transport > metal chelator nicotianamine transporter (TCR) (9)
